A KEGG organism pathway
Organism: Limihaloglobus sulfuriphilus (Prokaryotes > Bacteria > Planctomycetota > Limihaloglobus)
Genes are placed on KEGG's reference pathway by orthology. The organism may not use every step.
Only part of this genome's gene assignments is listed here.

Genes:
fhs (SMSP2_00980): Formate--tetrahydrofolate ligase [K00288; EC 1.5.1.5, 3.5.4.9, 6.3.4.3]
yitJ_1 (SMSP2_00197): Bifunctional homocysteine S-methyltransferase/5,10-methylenetetrahydrofolate reductase [K00548; EC 2.1.1.13]
SMSP2_00751: thymidylate synthase [K00560; EC 2.1.1.45]
glyA (SMSP2_00942): Serine hydroxymethyltransferase [K00600; EC 2.1.2.1]
SMSP2_02696: 5-formyltetrahydrofolate cyclo-ligase family protein [K01934; EC 6.3.3.2]

This pathway is Folate transport and metabolism - Limihaloglobus sulfuriphilus.
KEGG pathway pbas04981
Class: Organismal Systems > Digestive system
